# Pyruvate metabolism - Methyloversatilis sp. RAC08
KEGG pathway metr00620
Organism: Methyloversatilis sp. RAC08 (Prokaryotes > Bacteria > Betaproteobacteria > Methyloversatilis)
Projected from a reference pathway through KEGG orthologs, so not all of it need apply to this organism.
Class: Metabolism > Carbohydrate metabolism

[Pyruvate oxidation, pyruvate => acetyl-CoA (module M00307, complete in this genome)]
1) Pyruvate + Thiamin diphosphate => 2-(alpha-Hydroxyethyl)thiamine diphosphate. Pyruvate + Thiamin diphosphate <=> 2-(alpha-Hydroxyethyl)thiamine diphosphate + CO2 (R00014, EC 1.2.4.1). Catalysed by pyruvate dehydrogenase E1 component: aceE (BSY238_2498).
2) 2-(alpha-Hydroxyethyl)thiamine diphosphate + Enzyme N6-(lipoyl)lysine <=> [Dihydrolipoyllysine-residue acetyltransferase] S-acetyldihydrolipoyllysine + Thiamin diphosphate (R03270, EC 1.2.4.1). Catalysed by pyruvate dehydrogenase E1 component: aceE.
3) [Dihydrolipoyllysine-residue acetyltransferase] S-acetyldihydrolipoyllysine <=> Acetyl-CoA + Enzyme N6-(dihydrolipoyl)lysine. Acetyl-CoA + Enzyme N6-(dihydrolipoyl)lysine <=> CoA + [Dihydrolipoyllysine-residue acetyltransferase] S-acetyldihydrolipoyllysine (R02569, EC 2.3.1.12). Catalysed by pyruvate dehydrogenase E2 component (dihydrolipoyllysine-residue acetyltransferase): BSY238_1331, aceF (BSY238_2497).
- Alternative to steps 1-3: Pyruvate => Acetyl-CoA. Pyruvate + CoA + NAD+ <=> Acetyl-CoA + CO2 + NADH + H+ (R00209, EC 1.2.1.104). Catalysed by pyruvate dehydrogenase E1 component: aceE; dihydrolipoyl dehydrogenase: BSY238_2342, lpdA (BSY238_2496), lpdA (BSY238_301); pyruvate dehydrogenase E2 component (dihydrolipoyllysine-residue acetyltransferase): BSY238_1331, aceF.
4) Enzyme N6-(dihydrolipoyl)lysine <=> Enzyme N6-(lipoyl)lysine. Enzyme N6-(dihydrolipoyl)lysine + NAD+ <=> Enzyme N6-(lipoyl)lysine + NADH + H+ (R07618, EC 1.8.1.4). Catalysed by dihydrolipoyl dehydrogenase: BSY238_2342, lpdA.

[Phosphate acetyltransferase-acetate kinase pathway, acetyl-CoA => acetate (module M00579, complete in this genome)]
1) Acetyl-CoA <=> Acetyl phosphate. Acetyl-CoA + Orthophosphate <=> CoA + Acetyl phosphate (R00230, EC 2.3.1.8). Catalysed by phosphate acetyltransferase: BSY238_1390.
2) Acetyl phosphate <=> Acetate. ATP + Acetate <=> ADP + Acetyl phosphate (R00315, EC 2.7.2.1). Catalysed by acetate kinase: ackA (BSY238_1391).

[CAM (Crassulacean acid metabolism), dark (module M00168, complete in this genome)]
1) Phosphoenolpyruvate + CO2 => Oxaloacetate. Orthophosphate + Oxaloacetate <=> H2O + Phosphoenolpyruvate + CO2 (R00345, EC 4.1.1.31). Catalysed by phosphoenolpyruvate carboxylase: BSY238_254, BSY238_2762.
2) Oxaloacetate <=> (S)-Malate. (S)-Malate + NAD+ <=> Oxaloacetate + NADH + H+ (R00342, EC 1.1.1.37). Catalysed by malate dehydrogenase: BSY238_311.

[CAM (Crassulacean acid metabolism), light (module M00169, complete in this genome)]
1) (S)-Malate <=> Pyruvate + CO2. (S)-Malate + NADP+ <=> Pyruvate + CO2 + NADPH + H+ (R00216, EC 1.1.1.40). Catalysed by malate dehydrogenase (oxaloacetate-decarboxylating)(NADP+): BSY238_848.
2) Pyruvate <=> Phosphoenolpyruvate. ATP + Pyruvate + Orthophosphate <=> AMP + Phosphoenolpyruvate + Diphosphate (R00206, EC 2.7.9.1). Catalysed by pyruvate, orthophosphate dikinase: BSY238_594.

[Further reactions]
- Pyruvate <=> Phosphoenolpyruvate. ATP + Pyruvate + H2O <=> AMP + Phosphoenolpyruvate + Orthophosphate (R00199, EC 2.7.9.2). Catalysed by pyruvate, water dikinase: ppsA (BSY238_395).
- Phosphoenolpyruvate => Pyruvate. ATP + Pyruvate <=> ADP + Phosphoenolpyruvate (R00200, EC 2.7.1.40). Catalysed by pyruvate kinase: pyk (BSY238_1264).
- Acetyl phosphate => Acetate. Acetyl phosphate + H2O <=> Acetate + Orthophosphate (R00317, EC 3.6.1.7). Catalysed by acylphosphatase: BSY238_1533.
- Acetate <=> Acetyl adenylate. ATP + Acetate <=> Diphosphate + Acetyl adenylate (R00316, EC 6.2.1.1). Catalysed by acetyl-CoA synthetase: acs (BSY238_112), BSY238_3051.
- Acetyl adenylate <=> Acetyl-CoA. Acetyl adenylate + CoA <=> AMP + Acetyl-CoA (R00236, EC 6.2.1.1). Catalysed by acetyl-CoA synthetase: acs, BSY238_3051.
- Acetyl-CoA => Acetoacetyl-CoA. 2 Acetyl-CoA <=> CoA + Acetoacetyl-CoA (R00238, EC 2.3.1.9). Catalysed by acetyl-CoA C-acetyltransferase: BSY238_2420, BSY238_2970, BSY238_3052, BSY238_448.
- Acetyl-CoA => (R)-2-Hydroxybutane-1,2,4-tricarboxylate. Acetyl-CoA + H2O + 2-Oxoglutarate <=> (R)-2-Hydroxybutane-1,2,4-tricarboxylate + CoA (R00271, EC 2.3.3.14). Catalysed by homocitrate synthase NifV: nifV (BSY238_1244).
- Acetyl-CoA => (S)-Malate. (S)-Malate + CoA <=> Acetyl-CoA + H2O + Glyoxylate (R00472, EC 2.3.3.9). Catalysed by malate synthase: aceB (BSY238_518).
- Acetyl-CoA => Malonyl-CoA. ATP + Acetyl-CoA + HCO3- <=> ADP + Orthophosphate + Malonyl-CoA (R00742, EC 6.4.1.2). Catalysed by acetyl-CoA carboxylase, biotin carboxylase subunit: accC (BSY238_2235); acetyl-CoA carboxylase carboxyl transferase subunit alpha: accA (BSY238_605); acetyl-CoA carboxylase carboxyl transferase subunit beta: accD (BSY238_726); acetyl-CoA carboxylase biotin carboxyl carrier protein: accB (BSY238_2236).
- Acetyl-CoA <=> Acetate. Acetyl-CoA + Propanoate <=> Acetate + Propanoyl-CoA (R00928, EC 2.8.3.1). Catalysed by propionate CoA-transferase: BSY238_471.
- Acetyl-CoA => alpha-Isopropylmalate. alpha-Isopropylmalate + CoA <=> Acetyl-CoA + 3-Methyl-2-oxobutanoic acid + H2O (R01213, EC 2.3.3.13). Catalysed by 2-isopropylmalate synthase: leuA (BSY238_2584).
- Phosphoenolpyruvate => Pyruvate. Nucleoside triphosphate + Pyruvate <=> NDP + Phosphoenolpyruvate (R02320, EC 2.7.1.40). Catalysed by pyruvate kinase: pyk.
- Oxaloacetate <=> Phosphoenolpyruvate. GTP + Oxaloacetate <=> GDP + Phosphoenolpyruvate + CO2 (R00431, EC 4.1.1.32). Catalysed by phosphoenolpyruvate carboxykinase (GTP): BSY238_3165.
- Oxaloacetate <=> Phosphoenolpyruvate. ITP + Oxaloacetate <=> IDP + Phosphoenolpyruvate + CO2 (R00726, EC 4.1.1.32). Catalysed by phosphoenolpyruvate carboxykinase (GTP): BSY238_3165.
- (S)-Malate <=> Fumarate. (S)-Malate <=> Fumarate + H2O (R01082, EC 4.2.1.2). Catalysed by fumarate hydratase, class I: BSY238_114; fumarate hydratase, class II: fumC (BSY238_90).
- Acetaldehyde <=> Acetate. Acetaldehyde + NADP+ + H2O <=> Acetate + NADPH + H+ (R00711, EC 1.2.1.-). Catalysed by aldehyde dehydrogenase: BSY238_3535.
- (R)-S-Lactoylglutathione => (R)-Lactate. (R)-S-Lactoylglutathione + H2O <=> Glutathione + (R)-Lactate (R01736, EC 3.1.2.6). Catalysed by hydroxyacylglutathione hydrolase: BSY238_1643, gloB (BSY238_2937).
- (R)-S-Lactoylglutathione <=> Methylglyoxal. (R)-S-Lactoylglutathione <=> Glutathione + Methylglyoxal (R02530, EC 4.4.1.5). Catalysed by lactoylglutathione lyase: BSY238_2223, gloA (BSY238_2264).
- Ethanol <=> Acetaldehyde. Ethanol + 2 Ferricytochrome c <=> 2 Ferrocytochrome c + Acetaldehyde + 2 H+ (R05198, EC 1.1.2.8). Catalysed by alcohol dehydrogenase (cytochrome c): BSY238_1339, BSY238_1347, BSY238_1798, BSY238_3265, BSY238_622.

[Modules complete in this genome]
- Phosphate acetyltransferase-acetate kinase pathway, acetyl-CoA => acetate (M00579)
- CAM (Crassulacean acid metabolism), dark (M00168)
- Pyruvate oxidation, pyruvate => acetyl-CoA (M00307)
- CAM (Crassulacean acid metabolism), light (M00169)
